# SORD
Organism: Homo sapiens

Predicted complexes listed under this subunit:
MDH1, SORD [hu.MAP2]
ESD, MDH1, SORD [hu.MAP2]